Zymoseptoria_brevis_gca_000966595.ASM96659v1-M-810.5470989025537 (icakin/zt-temperature-prothioconazole): Purine metabolism
Organism: Zymoseptoria brevis
50 reactions and 31 genes.
The model file names no subsystems; reactions are grouped by the subsystem or pathway that their identifiers have in BiGG, VMH, KEGG or MetaCyc, so a group may be only a fragment of its pathway.

1. Deoxyadenosine:orthophosphate ribosyltransferase (2.4.2.1) (UF01117_C)
   2'-deoxyadenosine + phosphate → 2-deoxy-alpha-D-ribose 1-phosphate(2-) + adenine  (cytosol)
   Genes: KJX92487

2. AMP:diphosphate phospho-D-ribosyltransferase (2.4.2.7|2.4.2.8) (UF01134_C)
   adenine + 5-O-phosphonato-alpha-D-ribofuranosyl diphosphate(5-) → AMP(2-) + diphosphate(3-)  (cytosol)
   Genes: KJX93073

3. ATP:adenosine 5'-phosphotransferase (2.7.1.20|2.7.1.74) (UF01315_C)
   adenosine + ATP(4-) ⇌ ADP(3-) + AMP(2-) + H+  (cytosol)
   Genes: KJX94063

4. 2'-Deoxyadenosine 5'-diphosphate:oxidized-thioredoxin 2'-oxidoreductase (1.17.4.1) (UF00455_C)
   ADP(3-) + reduced thioredoxin → dADP(3-) + H2O + oxidized thioredoxin  (cytosol)
   Genes: KJX99928

5. dATP:pyruvate 2-O-phosphotransferase (2.7.1.40) (UF01340_C)
   dADP(3-) + H+ + phosphonatoenolpyruvate → dATP(4-) + pyruvate  (cytosol)
   Genes: KJY02331

6. ATP:dADP phosphotransferase (2.7.4.6) (UF01456_C)
   ATP(4-) + dADP(3-) ⇌ ADP(3-) + dATP(4-)  (cytosol)
   Genes: KJX95170

7. ATP:ADP phosphotransferase (2.7.4.6) (UF01447_CM)
   ADP(3-) [cytosol] + ATP(4-) [mitochondrion] + H+ [mitochondrion] → ADP(3-) [mitochondrion] + ATP(4-) [cytosol] + H+ [mitochondrion]
   Genes: KJX95170

8. ATP:adenylylsulfate 3'-phosphotransferase (2.7.1.25) (UF01322_C)
   5'-adenylyl sulfate(2-) + ATP(4-) → ADP(3-) + H+ + 3'-phosphonato-5'-adenylyl sulfate(4-)  (cytosol)
   Genes: KJX95127

9. ATP:GDP phosphotransferase (2.7.4.6) (UF01448_C)
   ATP(4-) + GDP(3-) ⇌ ADP(3-) + GTP(4-)  (cytosol)
   Genes: KJX95170

10. ATP:dGDP phosphotransferase (2.7.4.6) (UF01453_C)
   ATP(4-) + dGDP(3-) ⇌ ADP(3-) + dGTP(4-)  (cytosol)
   Genes: KJX95170

11. ATP:IDP phosphotransferase (2.7.4.6) (UF01457_C)
   ATP(4-) + IDP(3-) ⇌ ADP(3-) + ITP(4-)  (cytosol)
   Genes: KJX95170

12. ADP phosphohydrolase (3.6.1.5) (UF01839_C)
   ADP(3-) + H2O → AMP(2-) + H+ + phosphate  (cytosol)
   Genes: KJX97824

13. ATP:AMP phosphotransferase (2.7.4.3) (UF01424_C)
   AMP(2-) + ATP(4-) → 2 ADP(3-)  (cytosol)
   Genes: KJX94819

14. AMP aminohydrolase (3.5.4.6|3.5.4.17) (UF01807_C)
   AMP(2-) + H+ + H2O → ammonium + IMP(2-)  (cytosol)
   Genes: KJY00909

15. IMP:NAD+ oxidoreductase (1.1.1.205) (UF00077_C)
   H2O + IMP(2-) + NAD(1-) → H+ + NADH(2-) + 5'-xanthylate(2-)  (cytosol)
   Genes: KJY01716

16. xanthosine 5'-phosphate phosphohydrolase (3.1.3.5) (UF01640_C)
   H2O + 5'-xanthylate(2-) → phosphate + xanthosine  (cytosol)
   Genes: KJX94697

17. Xanthosine-5'-phosphate:ammonia ligase (AMP-forming) (6.3.5.2) (UF02382_C)
   ATP(4-) + ammonium + 5'-xanthylate(2-) → AMP(2-) + GMP(2-) + 2 H+ + diphosphate(3-)  (cytosol)
   Genes: KJX94981

18. N6-(1.2-dicarboxyethyl)AMP AMP-lyase (fumarate-forming) (4.3.2.2) (UF02137_C)
   N(6)-(1,2-dicarboxylatoethyl)-AMP(4-) ⇌ AMP(2-) + fumarate(2-)  (cytosol)
   Genes: KJX95453

19. 1-(5'-Phosphoribosyl)-5-amino-4-(N-succinocarboxamide)-imidazole AMP-lyase (4.3.2.2) (UF02138_C)
   (S)-2-[5-Amino-1-(5-phospho-D-ribosyl)imidazole-4-carboxamido]succinate ⇌ 5-amino-1-(5-phospho-D-ribosyl)imidazole-4-carboxamide(2-) + fumarate(2-)  (cytosol)
   Genes: KJX95453

20. 10-Formyltetrahydrofolate:5'-phosphoribosyl-5-amino-4-imidazolecarboxamide formyltransferase (2.1.2.3) (UF00856_C)
   10-formyltetrahydrofolate(2-) + 5-amino-1-(5-phospho-D-ribosyl)imidazole-4-carboxamide(2-) ⇌ 5-formamido-1-(5-phospho-D-ribosyl)imidazole-4-carboxamide(2-) + (6S)-5,6,7,8-tetrahydrofolate  (cytosol)
   Genes: KJY02052

21. IMP 1,2-hydrolase (decyclizing) (2.1.2.3|3.5.4.10) (UF01794_C)
   5-formamido-1-(5-phospho-D-ribosyl)imidazole-4-carboxamide(2-) ⇌ H2O + IMP(2-)  (cytosol)
   Genes: KJY02052

22. inosine 5'-monophosphate phosphohydrolase (3.1.3.5) (UF01645_C), EC 3.1.3.99
   H2O + IMP(2-) → inosine + phosphate  (cytosol)
   Genes: KJX94697

23. IMP:L-aspartate ligase (GDP-forming) (6.3.4.4) (UF02379_C)
   L-aspartate + GTP(4-) + IMP(2-) → N(6)-(1,2-dicarboxylatoethyl)-AMP(4-) + GDP(3-) + 2 H+ + phosphate  (cytosol)
   Genes: KJX98260

24. 2'-Deoxyguanosine 5'-diphosphate:oxidized-thioredoxin 2'-oxidoreductase (1.17.4.1) (UF00456_C)
   GDP(3-) + reduced thioredoxin → dGDP(3-) + H2O + oxidized thioredoxin  (cytosol)
   Genes: KJX99928

25. dGTP:pyruvate 2-O-phosphotransferase (2.7.1.40) (UF01342_C)
   dGDP(3-) + H+ + phosphonatoenolpyruvate → dGTP(4-) + pyruvate  (cytosol)
   Genes: KJY02331

26. GTP:pyruvate 2-O-phosphotransferase (2.7.1.40) (UF01343_C)
   GDP(3-) + H+ + phosphonatoenolpyruvate → GTP(4-) + pyruvate  (cytosol)
   Genes: KJY02331

27. ATP:GMP phosphotransferase (2.7.4.8) (UF01459_C)
   ATP(4-) + GMP(2-) → ADP(3-) + GDP(3-)  (cytosol)
   Genes: KJX92163

28. ATP:sulfate adenylyltransferase (2.7.7.4) (UF01476_C)
   ATP(4-) + H+ + sulfate ⇌ 5'-adenylyl sulfate(2-) + diphosphate(3-)  (cytosol)
   Genes: KJX97067

29. APS:ATP adenylyltransferase (2.7.7.53) (UF01481_C)
   5'-adenylyl sulfate(2-) + ATP(4-) → P(1),P(4)-bis(5'-adenosyl) tetraphosphate(4-) + sulfate  (cytosol)
   Genes: KJX98350

30. ADP:ATP adenylyltransferase (2.7.7.53) (UF01480_C)
   P(1),P(4)-bis(5'-adenosyl) tetraphosphate(4-) + phosphate → ADP(3-) + ATP(4-) + H+  (cytosol)
   Genes: KJX98350

31. ATP:dAMP phosphotransferase (2.7.4.3|2.7.4.11) (UF01426_C)
   ATP(4-) + dAMP(2-) → ADP(3-) + dADP(3-)  (cytosol)
   Genes: KJX94819

32. 1-(5-phospho-D-ribosyl)-5-amino-4-imidazolecarboxylate carboxy-lyase (4.1.1.21) (UF01886_C)
   5-amino-1-(5-phosphonato-D-ribosyl)imidazol-3-ium + ATP(4-) + CO2 + H2O → 5-amino-1-(5-phosphonato-D-ribosyl)imidazolium-4-carboxylate(2-) + ADP(3-) + 2 H+ + phosphate  (cytosol)
   Genes: KJX99413

33. phosphoribosylaminoimidazole carboxylase (4.1.1.21) (UF01885_C)
   5-amino-1-(5-phosphonato-D-ribosyl)imidazol-3-ium + CO2 ⇌ 5-amino-1-(5-phosphonato-D-ribosyl)imidazolium-4-carboxylate(2-) + H+  (cytosol)
   Genes: KJX99413

34. 1-(5-Phosphoribosyl)-5-amino-4-carboxyimidazole:L-aspartate ligase (ADP-forming) (6.3.2.6) (UF02369_C)
   5-amino-1-(5-phosphonato-D-ribosyl)imidazolium-4-carboxylate(2-) + L-aspartate + ATP(4-) → (S)-2-[5-Amino-1-(5-phospho-D-ribosyl)imidazole-4-carboxamido]succinate + ADP(3-) + 2 H+ + phosphate  (cytosol)
   Genes: KJX93607

35. ATP diphosphate-lyase (cyclizing; 3'.5'-cyclic-AMP-forming) (4.6.1.1) (UF02152_C)
   ATP(4-) → 3',5'-cyclic AMP(1-) + diphosphate(3-)  (cytosol)
   Genes: KJY01371

36. adenosine 3'.5'-phosphate 5'-nucleotidohydrolase (3.1.4.17|3.1.4.53) (UF01700_C)
   3',5'-cyclic AMP(1-) + H2O → AMP(2-) + H+  (cytosol)
   Genes: KJX94058 or KJX93273

37. phosphoribosylformylglycinamidine cyclo-ligase (6.3.3.1) (UF02370_C)
   ATP(4-) + 2-formamido-N(1)-(5-phospho-D-ribosyl)acetamidine → ADP(3-) + 5-amino-1-(5-phosphonato-D-ribosyl)imidazol-3-ium + 2 H+ + phosphate  (cytosol)
   Genes: KJY00299

38. 5-Phospho-D-ribosylamine:glycine ligase (ADP-forming) (6.3.4.13) (UF02374_C)
   ATP(4-) + glycine zwitterion + 5-phospho-beta-D-ribosylaminium(1-) → ADP(3-) + N(1)-(5-phospho-D-ribosyl)glycinamide(1-) + H+ + phosphate  (cytosol)
   Genes: KJY00299

39. Xanthosine-5'-phosphate:L-glutamine amido-ligase (AMP-forming) (6.3.5.2) (UF02383_C)
   ATP(4-) + L-glutamine zwitterion + H2O + 5'-xanthylate(2-) → AMP(2-) + L-glutamate + GMP(2-) + 2 H+ + diphosphate(3-)  (cytosol)
   Genes: KJX94981

40. 5'-Phosphoribosylformylglycinamide:L-glutamine amido-ligase (ADP-forming) (6.3.5.3) (UF02384_C)
   ATP(4-) + N(2)-formyl-N(1)-(5-phospho-D-ribosyl)glycinamide(2-) + L-glutamine zwitterion + H2O → ADP(3-) + 2-formamido-N(1)-(5-phospho-D-ribosyl)acetamidine + L-glutamate + phosphate  (cytosol)
   Genes: KJX96312

41. P1.P4-bis(5'-adenosyl)-tetraphosphate nucleotidebisphosphohydrolase (3.6.1.41) (UF01836_C), EC 3.6.1.29
   P(1),P(4)-bis(5'-adenosyl) tetraphosphate(4-) + H2O → 2 ADP(3-) + 2 H+  (cytosol)
   Genes: KJX92670

42. ITP phosphohydrolase (3.6.1.5) (UF01840_C)
   H2O + ITP(4-) → H+ + IDP(3-) + phosphate  (cytosol)
   Genes: KJX97824

43. 5-phosphoribosylamine:diphosphate phospho-D-ribosyltransferase (glutamate-amidating) (2.4.2.14) (UF01125_C)
   L-glutamine zwitterion + H2O + 5-O-phosphonato-alpha-D-ribofuranosyl diphosphate(5-) → L-glutamate + diphosphate(3-) + 5-phospho-beta-D-ribosylaminium(1-)  (cytosol)
   Genes: KJY02273

44. Urea amidohydrolase (3.5.1.5) (UF01775_C)
   H2O + 2 H+ + Urea → CO2 + 2 ammonium  (cytosol)
   Genes: KJX94602

45. Adenosine aminohydrolase (3.5.4.4) (UF01803_C)
   adenosine + H2O + H+ → inosine + ammonium  (cytosol)
   Genes: KJX96579

46. Deoxyadenosine aminohydrolase (3.5.4.4) (UF01804_C)
   2'-deoxyadenosine + H2O + H+ → 2'-deoxyinosine + ammonium  (cytosol)
   Genes: KJX96579

47. Deoxyinosine:orthophosphate ribosyltransferase (2.4.2.1|2.4.2.4) (UF01122_C)
   2'-deoxyinosine + phosphate → 2-deoxy-alpha-D-ribose 1-phosphate(2-) + hypoxanthine  (cytosol)
   Genes: KJX92487

48. Hypoxanthine:oxygen oxidoreductase (1.17.3.2) (UF00453_C)
   H2O + hypoxanthine + dioxygen → hydrogen peroxide + 9H-xanthine  (cytosol)
   Genes: KJX94755

49. xanthine:NAD+ oxidoreductase (1.17.1.4) (UF00452_C)
   H2O + NAD(1-) + 9H-xanthine → 3 H+ + NADH(2-) + Urate C5H4N4O3  (cytosol)
   Genes: KJX94755

50. Xanthine:oxygen oxidoreductase (1.17.3.2) (UF00454_C)
   H2O + dioxygen + 9H-xanthine → hydrogen peroxide + Urate C5H4N4O3 + 2 H+  (cytosol)
   Genes: KJX94755